One subsystem of Gemmobacter-aquarius (paromita98/RECONSTRUCTION-OF-GENOME-SCALE-METABOLIC-MODEL), a genome-scale metabolic model of Paragemmobacter aquarius: 5 reactions and 10 genes.

reaction | equation | compartment | EC | gene rule | PMID
Benzaldehyde:NAD+ oxidoreductase | H2O + NAD + Benzaldehyde ⇌ 2 H+ + NADH + Benzoate | cytosol | 1.2.1.29 | NZ_CP028918_1_1433937_1432510 or NZ_CP028918_1_2025746_2024340 or NZ_CP028918_1_2453757_2452324 or NZ_CP028918_1_498080_499537 or NZ_CP028918_1_542275_540935 or NZ_CP028918_1_722600_724018 | -
Gentisate aldehyde:NAD+ oxidoreductase | H2O + NAD + Gentisate aldehyde ⇌ 2 H+ + NADH + Gentisate | cytosol | 1.2.1.29 | NZ_CP028918_1_1433937_1432510 or NZ_CP028918_1_2025746_2024340 or NZ_CP028918_1_2453757_2452324 or NZ_CP028918_1_498080_499537 or NZ_CP028918_1_542275_540935 or NZ_CP028918_1_722600_724018 | -
4-Hydroxyphenylacetaldehyde:NAD+ oxidoreductase | H2O + NAD + 4-Hydroxyphenylacetaldehyde ⇌ 2 H+ + NADH + 4-Hydroxyphenylacetate | cytosol | 1.2.1.53 | NZ_CP028918_1_1433937_1432510 or NZ_CP028918_1_2025767_2024346 or NZ_CP028918_1_2453757_2452324 or NZ_CP028918_1_3376311_3377729 or NZ_CP028918_1_498080_499537 or NZ_CP028918_1_542275_540935 or NZ_CP028918_1_722600_724018 | -
3,4-Dihydroxyphenylacetaldehyde:NAD+ oxidoreductase | H2O + NAD + Protocatechuatealdehyde ⇌ 2 H+ + NADH + Homoprotocatechuate | cytosol | 1.2.1.3, 1.1.1.70 | NZ_CP028918_1_1433937_1432510 or NZ_CP028918_1_2025746_2024340 or NZ_CP028918_1_2453757_2452324 or NZ_CP028918_1_3376323_3377738 or NZ_CP028918_1_498080_499537 or NZ_CP028918_1_542245_540866 or NZ_CP028918_1_722600_724018 | -
p-cumic aldehyde:NAD+ oxidoreductase | H2O + NAD + Cuminaldehyde ⇌ 2 H+ + NADH + p-Cumate | cytosol | 1.2.1.29 | NZ_CP028918_1_1433937_1432510 or NZ_CP028918_1_2025746_2024340 or NZ_CP028918_1_2453757_2452324 or NZ_CP028918_1_498080_499537 or NZ_CP028918_1_542275_540935 or NZ_CP028918_1_722600_724018 | -

Genes: NZ_CP028918_1_1433937_1432510, NZ_CP028918_1_2025746_2024340, NZ_CP028918_1_2453757_2452324, NZ_CP028918_1_498080_499537, NZ_CP028918_1_542275_540935, NZ_CP028918_1_722600_724018, NZ_CP028918_1_2025767_2024346, NZ_CP028918_1_3376311_3377729, NZ_CP028918_1_3376323_3377738, NZ_CP028918_1_542245_540866

Subsystem: (-)-dehydrodiconiferyl alcohol degradation